Pyruvate oxidation in Ilumatobacter coccineus YM16-304

Genome GCF_000348785.1 (Actinomycetota); 7 of 10 orthologous groups present.

- AcoB, Pyruvate/2-oxoglutarate/acetoin dehydrogenase complex, dehydrogenase (E1) component, beta subunit (COG0022; EC 1.2.4.1): YM304_RS04280 (WP_015440412.1, 353 aa), YM304_RS08985 (WP_041299394.1, 334 aa), YM304_RS19540 (WP_015443460.1, 737 aa)
  N(6)-[(R)-lipoyl]-L-lysyl-[protein] + pyruvate + H(+) = N(6)-[(R)-S(8)-acetyldihydrolipoyl]-L-lysyl-[protein] + CO2
- AceF, Pyruvate/2-oxoglutarate dehydrogenase complex, dihydrolipoamide acyltransferase (E2) component (COG0508; EC 2.3.1.12): YM304_RS04270 (WP_015440410.1, 491 aa), YM304_RS08990 (WP_015441353.1, 424 aa), YM304_RS11665 (WP_041298231.1, 1228 aa), YM304_RS14875 (WP_015442526.1, 458 aa)
  N(6)-[(R)-dihydrolipoyl]-L-lysyl-[protein] + acetyl-CoA = N(6)-[(R)-S(8)-acetyldihydrolipoyl]-L-lysyl-[protein] + CoA
- PorA, Pyruvate:ferredoxin oxidoreductase or related 2-oxoacid:ferredoxin oxidoreductase, alpha subunit (COG0674; EC 1.2.7.1): YM304_RS13475 (WP_015442250.1, 645 aa)
  2 oxidized [2Fe-2S]-[ferredoxin] + pyruvate + CoA = 2 reduced [2Fe-2S]-[ferredoxin] + acetyl-CoA + CO2 + H(+)
- PorB, Pyruvate:ferredoxin oxidoreductase or related 2-oxoacid:ferredoxin oxidoreductase, beta subunit (COG1013; EC 1.2.7.1): YM304_RS13480 (WP_015442251.1, 339 aa)
  2 oxidized [2Fe-2S]-[ferredoxin] + pyruvate + CoA = 2 reduced [2Fe-2S]-[ferredoxin] + acetyl-CoA + CO2 + H(+)
- PorG, Pyruvate:ferredoxin oxidoreductase or related 2-oxoacid:ferredoxin oxidoreductase, gamma subunit (COG1014; EC 1.2.7.1): YM304_RS13475 (WP_015442250.1, 645 aa), YM304_RS16780 (WP_015442908.1, 1176 aa)
  2 oxidized [2Fe-2S]-[ferredoxin] + pyruvate + CoA = 2 reduced [2Fe-2S]-[ferredoxin] + acetyl-CoA + CO2 + H(+)
- AcoA, TPP-dependent pyruvate or acetoin dehydrogenase subunit alpha (COG1071; EC 1.2.4.1): YM304_RS04285 (WP_015440413.1, 332 aa), YM304_RS08980 (WP_015441351.1, 413 aa), YM304_RS19540 (WP_015443460.1, 737 aa)
  N(6)-[(R)-lipoyl]-L-lysyl-[protein] + pyruvate + H(+) = N(6)-[(R)-S(8)-acetyldihydrolipoyl]-L-lysyl-[protein] + CO2
- AceE, Pyruvate dehydrogenase complex, dehydrogenase (E1) component (COG2609; EC 1.2.4.1): YM304_RS01445 (WP_015439847.1, 785 aa), YM304_RS14980 (WP_015442545.1, 909 aa)
  N(6)-[(R)-lipoyl]-L-lysyl-[protein] + pyruvate + H(+) = N(6)-[(R)-S(8)-acetyldihydrolipoyl]-L-lysyl-[protein] + CO2
Not found in this genome: PorD (COG1144), PflD (COG1882), PDC1 (COG3961)
